AGORA2 Clostridium saccharogumia DSM 17460: Starch and sucrose metabolism
Organism: Clostridium saccharogumia DSM 17460
20 reactions and 19 genes.

reaction | equation | compartment | EC | gene rule | PMID
BGLA: 1,4-beta-D-Glucan glucohydrolase | cellobiose + H2O -> 2 D-glucose | cytosol | 3.2.1.21 | g.240337.CDS.655 | -
MADGBG: beta-glucosidase (methyl-alpha-D-glucoside) | H2O + alpha-Methyl-D-glucoside <-> D-glucose + methanol | cytosol | 3.2.1.21 | g.240337.CDS.655 | -
MBDGBG: beta-glucosidase | H2O + beta-Methylglucoside <-> D-glucose + methanol | cytosol | 3.2.1.21 | g.240337.CDS.655 | -
DEXTRINASE: Maltodextrin glucosidase (dextrin) | Dextrin + 5 H2O -> 6 D-glucose | cytosol | 3.2.1.20 | g.240337.CDS.1263 | -
FFSD: beta-fructofuranosidase | H2O + Sucrose 6-phosphate -> D-Fructose + D-Glucose 6-phosphate | cytosol | 3.2.1.26 | g.240337.CDS.1836 or g.240337.CDS.1583 or g.240337.CDS.2451 | -
GLCS1: glycogen synthase (ADPGlc) | ADP alpha-D-glucoside(2-) -> ADP + Glycogen + H+ | cytosol | 2.4.1.21 | g.240337.CDS.465 | -
GLCP: glycogen phosphorylase | Glycogen + phosphate -> D-Glucose 1-phosphate | cytosol | - | g.240337.CDS.2037 | -
G16BPS: 3 phospho D glyceroyl phosphate alpha D glucose 1 phosphate 6 phosphotransferase | 3-Phospho-D-glyceroyl phosphate + D-Glucose 1-phosphate <-> 3-Phospho-D-glycerate + Alpha-D-Glucose 1,6-bisphosphate | cytosol | - | g.240337.CDS.782 or g.240337.CDS.2700 or g.240337.CDS.1850 or g.240337.CDS.2285 | -
ISOMALT: Isomaltose 6-alpha-D-glucanohydrolase | H2O + Isomaltose, Brachiose -> 2 D-glucose | cytosol | 3.2.1.10 | g.240337.CDS.1263 | -
AMALT1: Amylomaltase (maltotriose) | Maltose + maltotriose -> D-glucose + Maltotetraose | cytosol | 2.4.1.25 | g.240337.CDS.358 | -
AMALT2: Amylomaltase (maltotetraose) | Maltose + Maltotetraose -> D-glucose + maltopentaose | cytosol | 2.4.1.25 | g.240337.CDS.358 | -
AMALT3: Amylomaltase (maltopentaose) | Maltose + maltopentaose -> D-glucose + Maltohexaose | cytosol | 2.4.1.25 | g.240337.CDS.358 | -
AMALT4: Amylomaltase (maltohexaose) | Maltose + Maltohexaose -> D-glucose + maltoheptaose | cytosol | 2.4.1.25 | g.240337.CDS.358 | -
MLTG5: Maltodextrin glucosidase (maltoheptaose) | H2O + maltoheptaose -> D-glucose + Maltohexaose | cytosol | 3.2.1.1 | g.240337.CDS.1263 | -
MLTG4: Maltodextrin glucosidase (maltohexaose) | H2O + Maltohexaose -> D-glucose + maltopentaose | cytosol | 3.2.1.1 | g.240337.CDS.1263 | -
MLTG3: Maltodextrin glucosidase (maltopentaose) | H2O + maltopentaose -> D-glucose + Maltotetraose | cytosol | 3.2.1.1 | g.240337.CDS.1263 | -
MLTG2: Maltodextrin glucosidase (maltotetraose) | H2O + Maltotetraose -> D-glucose + maltotriose | cytosol | 3.2.1.1 | g.240337.CDS.1263 | -
MLTG1: Maltodextrin Glucosidase (Maltotriose) | H2O + maltotriose -> D-glucose + Maltose | cytosol | 3.2.1.20 | g.240337.CDS.1263 | -
MALT: Alpha-Glucosidase | H2O + Maltose -> 2 D-glucose | cytosol | 3.2.1.20 | g.240337.CDS.1263 or (g.240337.CDS.1295 or g.240337.CDS.2112 or g.240337.CDS.1235 or g.240337.CDS.2396) or g.240337.CDS.443 | -
MALTATr: maltose O-acetyltransferase | Acetyl-CoA + Maltose <-> Acetyl-maltose + CoA | cytosol | 2.3.1.79 | g.240337.CDS.412 or g.240337.CDS.158 | -